Tyrosine metabolism in Neptuniibacter marinus ATR 1 1
Subsystem of EMBL GEMs Neptuniibacter marinus ATR 1 1, a genome-scale metabolic model of Neptuniibacter marinus ATR 1 1. It holds 4 reactions and 3 genes.
The model file names no subsystems; reactions are grouped by the subsystem or pathway that their identifiers have in BiGG, VMH, KEGG or MetaCyc, so a group may be only a fragment of its pathway.

1. 4 carboxy 2 hydroxymuconate 6 semialdehyde dehydrogenase, EC 1.2.1.60
   H2O + NAD+ + 2-Hydroxy-5-carboxymethylmuconate-Semialdehyde → 2 H+ + NADH + 5-Carboxymethyl-2-hydroxymuconate  (cytosol)

2. 5 carboxymethyl 2 hydroxymuconate delta isomerase, EC 5.3.3.10
   5-Carboxymethyl-2-hydroxymuconate → 5-Carboxy-2-oxohept-3-enedioate  (cytosol)

3. 2-hydroxyhepta-2,4-diene-1,7-dioate isomerase
   2-Hydroxyhepta-2-4-dienedioate ⇌ 2-Oxohept-3-ene-1,7-dioate  (cytosol)
   Genes: WP_067862685.1 or WP_067868622.1

4. 2-oxo-hept-3-ene-1,7-dioate hydratase, EC 4.2.1.-
   H2O + 2-Oxohept-3-ene-1,7-dioate → 2,4-Dihydroxyhept-2-enedioate  (cytosol)
   Genes: WP_067867321.1